Organism: Baumannia cicadellinicola Hc Homalodisca coagulata, genome GCF_000013185.1 (Gammaproteobacteria); 2 of 12 orthologous groups of one pathway present.

- CarA, Carbamoylphosphate synthase small subunit (COG0505; EC 6.3.5.5): BCI_RS02775 (WP_011520721.1, 381 aa)
  hydrogencarbonate + L-glutamine + 2 ATP + H2O = carbamoyl phosphate + L-glutamate + 2 ADP + phosphate + 2 H(+)
- CarB, Carbamoylphosphate synthase large subunit (COG0458; EC 6.3.5.5): BCI_RS02780 (WP_011520722.1, 1079 aa)
  hydrogencarbonate + L-glutamine + 2 ATP + H2O = carbamoyl phosphate + L-glutamate + 2 ADP + phosphate + 2 H(+)
Not found in this genome: ArgA (COG1246), ArgJ (COG1364), ArgB (COG0548), ArgC (COG0002), ArgD (COG0160), ArgD (COG4992), ArgE (COG0624), ArgF (COG0078), ArgG (COG0137), ArgH (COG0165)

Pathway or system: Arginine biosynthesis.
